Pyruvate fermentation to lactate in Rhodothermus marinus DSM 4252

Class: Fermentation. Proteins placed by automatic annotation (unreviewed entries).

Sub-pathway: (S)-lactate from pyruvate
Step 1 of 1: L-lactate dehydrogenase (EC 1.1.1.27). Genes: ldh (Rmar_0132, D0MCT0)
  (S)-lactate + NAD(+) = pyruvate + NADH + H(+) [RHEA:23444]
